# Cellular respiration > tricarboxylic acid cycle > succinate dehydrogenase complex > assembly > flavinylation factor (SDHAF2)

Organism: Chenopodium quinoa
Source: MapMan bin assignment (PLAZA 5.0)

Genes assigned to this bin (3):
- LOC110710061 (succinate dehydrogenase assembly factor 2, mitochondrial-like)
- LOC110690203 (succinate dehydrogenase assembly factor 2, mitochondrial-like)
- AUR62032207

Identifier: 2.3.6.2.1
Parent bin: Cellular respiration > tricarboxylic acid cycle > succinate dehydrogenase complex > assembly
